# Glutathione metabolism - Roseiflexus castenholzii
KEGG pathway rca00480
Organism: Roseiflexus castenholzii (Prokaryotes > Bacteria > Chloroflexota > Roseiflexus)
Projected from a reference pathway through KEGG orthologs, so not all of it need apply to this organism.
Class: Metabolism > Metabolism of other amino acids

## Reactions
- L-Glutamate => gamma-L-Glutamyl-L-cysteine. ATP + L-Glutamate + L-Cysteine <=> ADP + Orthophosphate + gamma-L-Glutamyl-L-cysteine (R00894, EC 6.3.2.2). Catalysed by glutamate---cysteine ligase / carboxylate-amine ligase: Rcas_1802.
- Glutathione => Glutathione disulfide. Hydrogen peroxide + 2 Glutathione <=> Glutathione disulfide + 2 H2O (R00274, EC 1.11.1.9). Catalysed by glutathione peroxidase: Rcas_2947.
- Glutathione => Cys-Gly + L-Glutamate. Glutathione + H2O <=> Cys-Gly + L-Glutamate (R00494, EC 3.4.19.13). Catalysed by gamma-glutamyltranspeptidase / glutathione hydrolase: Rcas_1448, Rcas_1497.
- Cys-Gly => Glycine + L-Cysteine. Cys-Gly + H2O <=> L-Cysteine + Glycine (R00899, EC 3.4.11.1). Catalysed by leucyl aminopeptidase: Rcas_0295.
- Glutathione + L-Amino acid => (5-L-Glutamyl)-L-amino acid + Cys-Gly. Glutathione + L-Amino acid <=> Cys-Gly + (5-L-Glutamyl)-L-amino acid (R01262, EC 2.3.2.2). Catalysed by gamma-glutamyltranspeptidase / glutathione hydrolase: Rcas_1448, Rcas_1497.
- R-S-Glutathione => R-S-Cysteinylglycine + L-Glutamate. R-S-Glutathione + H2O <=> R-S-Cysteinylglycine + L-Glutamate (R03916, EC 2.3.2.2). Catalysed by gamma-glutamyltranspeptidase / glutathione hydrolase: Rcas_1448, Rcas_1497.
- R-S-Cysteinylglycine => S-Substituted L-cysteine + Glycine. R-S-Cysteinylglycine + H2O <=> S-Substituted L-cysteine + Glycine (R04951, EC 3.4.11.1). Catalysed by leucyl aminopeptidase: Rcas_0295.
- NADP+ => NADPH. Isocitrate + NADP+ <=> 2-Oxoglutarate + CO2 + NADPH + H+ (R00267, EC 1.1.1.42). Catalysed by isocitrate dehydrogenase: Rcas_1241.
- NADP+ => NADPH. 6-Phospho-D-gluconate + NADP+ <=> D-Ribulose 5-phosphate + CO2 + NADPH + H+ (R01528, EC 1.1.1.44). Catalysed by 6-phosphogluconate dehydrogenase: Rcas_0935.
- NADP+ => NADPH. beta-D-Glucose 6-phosphate + NADP+ <=> D-Glucono-1,5-lactone 6-phosphate + NADPH + H+ (R02736, EC 1.1.1.363, 1.1.1.49). Catalysed by glucose-6-phosphate 1-dehydrogenase: Rcas_1852.
- Putrescine => Spermidine. S-Adenosylmethioninamine + Putrescine <=> 5'-Methylthioadenosine + Spermidine (R01920, EC 2.5.1.16). Catalysed by spermidine synthase: Rcas_0169.
- Cadaverine => Aminopropylcadaverine. S-Adenosylmethioninamine + Cadaverine <=> 5'-Methylthioadenosine + Aminopropylcadaverine (R08359, EC 2.5.1.16). Catalysed by spermidine synthase: Rcas_0169.

## Compounds on the reference map, across all species
NADPH; NADP+; Acetyl-CoA; L-Glutamate; Glycine; Glutathione; Ascorbate; L-Ornithine; L-Cysteine; Glutathione disulfide; Putrescine; L-Amino acid; Spermidine; gamma-L-Glutamyl-L-cysteine; Spermine; RX; Cys-Gly; Cadaverine; 5-Oxoproline; Trypanothione; R-S-Glutathione; Trypanothione disulfide; Bis-gamma-glutamylcystine; (5-L-Glutamyl)-L-amino acid; Dehydroascorbate; S-Substituted L-cysteine; S-Substituted N-acetyl-L-cysteine; R-S-Cysteinylglycine; Glutathionylspermidine; Glutathionylspermine; Bis(glutathionyl)spermine; Bis(glutathionyl)spermine disulfide; Aminopropylcadaverine; Glutathionylaminopropylcadaverine; Homotrypanothione; Homotrypanothione disulfide; Tryparedoxin; Tryparedoxin disulfide

## Related pathways
- Arginine biosynthesis; Alanine, aspartate and glutamate metabolism; Cysteine and methionine metabolism; Taurine and hypotaurine metabolism; Cyanoamino acid metabolism
